DUMP biosynthesis in Fulmarus glacialis

Class: Pyrimidine metabolism. Proteins placed by automatic annotation (unreviewed entries).

Sub-pathway: dUMP from dCTP (dUTP route)
Step 2 of 2: dUTP diphosphatase (EC 3.6.1.23). Genes: N327_01430 (A0A093ILT2)
  dUTP + H2O = dUMP + diphosphate + H(+) [RHEA:10248]
